Organism: Mus musculus (translated from human by orthology)

Regulation collected from pathway and interaction resources:
1. Binding partners, no direction known: Nudcd3 [HINT, IntAct; PMID 33961781, 25036637]

Target: Klhl15
Identifier: A2AAX3
Protein name: Kelch-like protein 15